Regulon: ONIVA01G39370 targets (part 6 of 6)
Species: Oryza nivara
Database: PlantRegMap
Method: promoter scan with the factor's binding motif, no further support

Genes with the motif in their promoter, continued:
ONIVA09G09760, ONIVA03G39940, ONIVA12G15400, ONIVA11G20800, ONIVA08G02910, ONIVA03G09730, ONIVA03G26000, ONIVA08G04390, ONIVA05G05840, ONIVA01G24440, ONIVA07G00980, ONIVA02G38410, ONIVA08G14360, ONIVA03G43430, EPlONIG00000001082, ONIVA09G13980, ONIVA12G10110, ONIVA01G36740, ONIVA01G47420, ONIVA07G25080, ONIVA03G13850, ONIVA01G11980, ONIVA12G11680, ONIVA09G18400, ONIVA09G14580,
ONIVA01G06580, ONIVA01G13580, ONIVA01G19730, ONIVA01G08680, ONIVA01G22210, ONIVA06G16820, ONIVA04G16750, ONIVA09G08760, ONIVA06G08910, ONIVA09G12210, ONIVA11G03140, ONIVA10G01520, ONIVA03G11790, ONIVA11G17440, ONIVA10G21640, ONIVA04G08230, ONIVA08G00230, ONIVA07G11290, ONIVA07G21590, ONIVA10G11650, ONIVA06G10960, ONIVA06G05630, ONIVA05G27920, ONIVA01G50560, ONIVA04G13830,
ONIVA08G25410, ONIVA05G22670, ONIVA05G26900, ONIVA05G23760, ONIVA05G26260, ONIVA04G07890, ONIVA02G10220, ONIVA11G09890, ONIVA04G10500, ONIVA01G41270, ONIVA08G10740, ONIVA12G06150, ONIVA07G16950, ONIVA07G15850, ONIVA02G30640, ONIVA05G22590, ONIVA08G00550, ONIVA11G19970, ONIVA08G04450, ONIVA08G25150, ONIVA10G21500, ONIVA05G08120, ONIVA02G25730, EPlONIG00000000140, ONIVA02G01980,
ONIVA03G16800, ONIVA04G10760, ONIVA05G07130, ONIVA05G07850, ONIVA06G05700, ONIVA02G11920, ONIVA10G05710, ONIVA03G08330, ONIVA07G20740, ONIVA09G11240, ONIVA05G25850, ONIVA05G09450, ONIVA10G00530, ONIVA02G31600, ONIVA06G01770, ONIVA01G34510, ONIVA11G01530, ONIVA04G22330, ONIVA03G18060, ONIVA04G20300, ONIVA05G03550, ONIVA05G07430, ONIVA03G39990, ONIVA10G06110, ONIVA12G02470,
ONIVA04G24070, ONIVA01G48270, ONIVA12G04150, ONIVA08G21490, ONIVA06G20840, ONIVA07G12450, ONIVA05G04070, ONIVA03G37810, ONIVA01G37810, ONIVA10G10670, ONIVA02G13380, ONIVA02G41090, ONIVA07G13350, ONIVA01G13980, ONIVA03G18330, ONIVA10G00920, ONIVA05G03680, ONIVA11G05890, ONIVA08G24250, ONIVA07G21220, ONIVA05G02900, ONIVA02G24200, ONIVA06G22010, ONIVA09G04610, ONIVA02G09510,
ONIVA03G29570, ONIVA04G01960, ONIVA08G25900, ONIVA03G00270, ONIVA09G10880, ONIVA04G29150, ONIVA03G31230, ONIVA05G17190, ONIVA08G11360, ONIVA12G03300, ONIVA07G06270, ONIVA06G02840, ONIVA09G08720, ONIVA07G14640, ONIVA05G17340, ONIVA07G22550, ONIVA01G46980, ONIVA03G43480, ONIVA01G02810, ONIVA11G00930, ONIVA05G17690, ONIVA03G39060, ONIVA08G19980, ONIVA06G28700, ONIVA02G02310,
ONIVA06G03980, ONIVA07G25400, ONIVA08G14550, ONIVA06G25760, ONIVA04G15470, ONIVA09G09470, ONIVA11G05030, ONIVA01G14000, ONIVA10G22110, ONIVA12G07840, ONIVA01G14010, ONIVA04G17150, ONIVA09G09570, ONIVA02G13930, ONIVA01G51020, ONIVA01G11960, ONIVA03G42310, ONIVA02G23230, ONIVA08G12510, ONIVA07G16990, ONIVA01G11710, ONIVA10G18650, ONIVA11G05260, ONIVA05G22090, ONIVA07G19970,
ONIVA02G11270, ONIVA01G37320, ONIVA12G03810, ONIVA06G26360, ONIVA08G08210, ONIVA11G02840, ONIVA03G14820, ONIVA12G16820, ONIVA08G19250, ONIVA01G35340, ONIVA08G14400, ONIVA01G07650, ONIVA08G26310, ONIVA05G01250, ONIVA06G02320, ONIVA04G07030, ONIVA11G15530, ONIVA05G03230, ONIVA02G00190, ONIVA05G11480, ONIVA12G01730, ONIVA06G24540, ONIVA01G43920, ONIVA05G24850, ONIVA07G25770,
ONIVA02G01490, ONIVA03G25280, ONIVA06G11190, ONIVA03G15040, ONIVA11G18460, ONIVA01G10430, ONIVA09G11710, ONIVA08G18380, ONIVA12G17010, ONIVA04G12250, ONIVA06G27570, ONIVA02G15730, ONIVA05G01180, ONIVA07G13370, ONIVA10G20520, ONIVA08G26540, ONIVA04G28800, ONIVA07G06540, ONIVA03G12530, ONIVA06G20280, ONIVA06G09790, ONIVA03G38520, ONIVA11G01680, ONIVA02G11930, ONIVA07G00290,
ONIVA11G07390, ONIVA09G19080, ONIVA05G20570, ONIVA01G49650, ONIVA10G17830, ONIVA11G01480, ONIVA03G02090, ONIVA03G16200, ONIVA03G27030, ONIVA04G13890, ONIVA02G26590, ONIVA08G26630, ONIVA10G21010, ONIVA12G14710, ONIVA05G27180, ONIVA02G30270, ONIVA02G27850, ONIVA04G14600, ONIVA03G16480, ONIVA10G21180, ONIVA01G36370, ONIVA05G22490, ONIVA01G34990, ONIVA01G05730, ONIVA08G25030,
ONIVA10G01540, ONIVA05G26180, ONIVA10G01230, ONIVA05G01690, ONIVA06G05440, ONIVA10G04290, ONIVA09G08460, ONIVA07G15620, ONIVA08G11480, ONIVA03G31890, ONIVA07G26370, ONIVA11G08050, ONIVA07G05110, ONIVA02G22690, ONIVA05G18060, ONIVA06G24820, ONIVA03G19820, ONIVA03G14340, ONIVA06G08220, ONIVA08G00540, ONIVA03G26860, ONIVA03G25550, ONIVA10G21120, ONIVA03G21260, ONIVA11G10880,
ONIVA11G23180, ONIVA06G03380, EPlONIG00000001518, ONIVA01G12160, ONIVA01G10940, ONIVA01G19890, ONIVA11G00090, ONIVA11G12990, ONIVA10G09030, ONIVA07G25690, ONIVA02G22810, ONIVA12G13250, ONIVA06G23960, ONIVA08G03860, ONIVA06G13350, ONIVA10G15250, ONIVA02G01190, ONIVA09G11980, ONIVA09G16800, ONIVA01G35720, ONIVA07G21450, ONIVA11G15690, ONIVA10G17590, ONIVA01G00810, ONIVA12G18420,
ONIVA06G30040, ONIVA11G20370, ONIVA05G10580, ONIVA04G28010, ONIVA01G34160, ONIVA08G25520, ONIVA07G24950, ONIVA06G22150, ONIVA02G27450, ONIVA06G02610, ONIVA01G15470, ONIVA03G13380, ONIVA01G41700, ONIVA11G07610, ONIVA11G05070, ONIVA09G13450, ONIVA01G49130, ONIVA03G12270, ONIVA02G39200, ONIVA10G05770, ONIVA05G08960, ONIVA09G15150, EPlONIG00000001404, ONIVA01G13100, ONIVA01G17200,
ONIVA06G07920, ONIVA06G03460, ONIVA02G30530, ONIVA02G00540, ONIVA08G14720, ONIVA04G26940, ONIVA05G14820, ONIVA08G10600, ONIVA06G09540, ONIVA04G14660, ONIVA06G15270, ONIVA06G14060, ONIVA06G17490, ONIVA04G26040, ONIVA08G10660, ONIVA01G21330, ONIVA02G15540, ONIVA06G22630, ONIVA09G08490, ONIVA08G21580, ONIVA03G41550, ONIVA07G03560, ONIVA07G17520, ONIVA03G37570, ONIVA05G30000,
ONIVA01G33110, ONIVA06G09610, ONIVA03G31370, ONIVA03G20930, ONIVA09G10220, ONIVA07G14300, ONIVA06G09170, ONIVA05G01710, ONIVA03G29300, ONIVA08G15350, ONIVA02G25300, ONIVA09G13330, ONIVA01G16710, ONIVA04G08070, ONIVA05G17370, ONIVA08G05170, ONIVA12G06090, ONIVA06G07150, ONIVA12G06800, ONIVA10G02510, ONIVA10G19840, ONIVA02G26600, ONIVA01G28270, ONIVA02G15600, ONIVA07G20040,
ONIVA09G16470, ONIVA11G21280, ONIVA01G31060, ONIVA10G21420, ONIVA05G07960, ONIVA11G10900, ONIVA10G20660, ONIVA05G24190, ONIVA12G10720, ONIVA02G05280, ONIVA05G08520, ONIVA10G17400, ONIVA10G12900, ONIVA01G46370, ONIVA01G42290, ONIVA07G24730, ONIVA02G28160, ONIVA10G13400, ONIVA03G32000, ONIVA10G12320, ONIVA12G12770, ONIVA03G19860, ONIVA11G22310, ONIVA05G06440, ONIVA09G16380,
ONIVA05G07620, ONIVA04G20760, ONIVA10G20580, ONIVA09G09850, ONIVA01G51290, ONIVA05G00350, ONIVA06G22790, ONIVA01G25550, ONIVA12G15490, ONIVA04G20410, ONIVA04G11050, ONIVA01G29440, ONIVA11G02770, ONIVA02G15210, ONIVA09G11680, ONIVA03G38400, ONIVA03G05430, ONIVA06G22390, ONIVA10G22000, ONIVA10G04420, ONIVA02G24330, ONIVA03G13530, ONIVA02G05570, ONIVA10G07660, ONIVA05G07250,
ONIVA01G08210, ONIVA05G22080, ONIVA01G36650, ONIVA03G38580, ONIVA06G15440, ONIVA09G04350, ONIVA04G14490, ONIVA10G12540, ONIVA10G01170, ONIVA06G29910, EPlONIG00000000282, ONIVA03G15970, ONIVA04G15620, ONIVA12G13100, EPlONIG00000000968, ONIVA09G15710, ONIVA06G01450, ONIVA03G37010, ONIVA08G17740, ONIVA08G06160, ONIVA02G02090, ONIVA05G12050, ONIVA03G12490, ONIVA09G10040, ONIVA01G23080,
ONIVA11G16130, ONIVA08G16100, ONIVA01G08830, ONIVA03G39020, ONIVA09G03860, ONIVA12G14470, ONIVA05G11980, ONIVA10G09310, ONIVA01G33180, ONIVA03G06160, ONIVA03G06500, ONIVA10G00040, ONIVA07G20870, ONIVA11G04950, ONIVA05G02140, ONIVA05G04170, ONIVA01G28750, ONIVA01G15010, ONIVA02G02410, ONIVA01G42580, ONIVA10G01590, ONIVA01G30370, ONIVA08G08640, ONIVA06G19330, ONIVA05G13850,
ONIVA11G02070, ONIVA05G20080, ONIVA02G07860, ONIVA06G26770, ONIVA01G23670, ONIVA04G25780, ONIVA08G15250, ONIVA01G01580, ONIVA10G00270, ONIVA02G37430, ONIVA06G00950, ONIVA02G01670, ONIVA03G25900, ONIVA05G07700, ONIVA02G40550, ONIVA06G10370, ONIVA08G19760, ONIVA04G30000, ONIVA01G49340, ONIVA05G24660, ONIVA06G14460, ONIVA01G23930, ONIVA09G04940, ONIVA03G26040, ONIVA09G15240,
ONIVA05G23710, ONIVA06G06280, ONIVA05G17440, ONIVA11G07620, ONIVA02G00680, ONIVA05G28010, ONIVA08G16380, ONIVA09G14470, ONIVA02G08840, ONIVA06G25380, ONIVA04G26740, ONIVA03G30070, ONIVA05G21360, ONIVA12G00460, ONIVA03G38950, ONIVA01G16320, ONIVA06G23860, ONIVA03G09770, ONIVA03G19850, ONIVA08G03180, ONIVA03G33070, ONIVA02G40050, ONIVA03G24650, ONIVA06G13310, ONIVA03G23610,
ONIVA07G14360, ONIVA03G26320, ONIVA09G15730, ONIVA03G14740, ONIVA06G11530, ONIVA02G36790, ONIVA11G12600, ONIVA06G10130, ONIVA01G41800, ONIVA10G10760, ONIVA06G17320, ONIVA01G24990, EPlONIG00000000042, ONIVA04G09980, ONIVA07G15190, ONIVA07G06050, ONIVA10G15560, ONIVA09G11110, ONIVA09G18350, ONIVA02G14450, ONIVA05G21230, ONIVA08G00710, ONIVA04G24580, ONIVA08G01990, ONIVA05G30020,
ONIVA08G08460, ONIVA04G09490, EPlONIG00000000028, ONIVA02G03110, ONIVA09G13960, ONIVA01G13450, ONIVA03G43490, ONIVA06G21160, ONIVA05G26460, ONIVA03G31330, ONIVA08G17770, ONIVA04G03910, ONIVA04G19590, ONIVA11G08570, ONIVA09G16630, ONIVA08G11340, ONIVA06G08560, ONIVA04G06730, ONIVA12G03900, ONIVA06G19090, ONIVA12G02730, ONIVA03G05460, ONIVA08G06690, ONIVA02G13060, ONIVA08G02770,
ONIVA10G01650, ONIVA10G02550, ONIVA05G21120, ONIVA07G04740, ONIVA09G12820, ONIVA10G02250, ONIVA10G10000, ONIVA07G18720, ONIVA02G31790, ONIVA06G11070, ONIVA01G43850, ONIVA11G15020, ONIVA08G19150, ONIVA01G04750, ONIVA07G22560, ONIVA03G24340, ONIVA01G51850, ONIVA02G02280, ONIVA11G03170, ONIVA07G00780, ONIVA09G14670, ONIVA05G22820, ONIVA08G11390, ONIVA08G03350, ONIVA02G40080,
ONIVA03G19710, ONIVA04G12180, ONIVA04G28720, ONIVA06G30540, ONIVA06G18280, ONIVA03G17960, ONIVA08G03600, ONIVA12G10030, ONIVA09G12100, ONIVA04G13540, ONIVA01G39760, ONIVA02G22820, ONIVA11G14600, ONIVA12G09850, ONIVA03G04510, ONIVA03G34920, ONIVA06G22840, ONIVA04G21620, ONIVA05G16180, ONIVA03G23370, ONIVA03G11920, ONIVA06G00460, ONIVA06G08540, ONIVA05G13140, ONIVA04G05280,
ONIVA02G02420, ONIVA03G02430, ONIVA04G25950, ONIVA07G19460, ONIVA02G37340, ONIVA07G12370, ONIVA10G10650, ONIVA02G06870, ONIVA02G25540, ONIVA02G21560, ONIVA01G20580, ONIVA08G03270, ONIVA03G32940, ONIVA11G05860, ONIVA06G24840, ONIVA09G09020, ONIVA09G00050, ONIVA06G27430, ONIVA07G00610, ONIVA07G22490, ONIVA10G14490, ONIVA06G12200, ONIVA02G40030, ONIVA05G17380, ONIVA10G06060,
ONIVA12G09600, ONIVA05G14800, ONIVA03G38100, ONIVA01G43780, ONIVA08G26360, ONIVA10G08130, ONIVA02G20670, ONIVA03G22000, ONIVA09G06430, ONIVA01G09570, ONIVA03G26050, ONIVA07G22880, ONIVA05G26270, ONIVA11G06370, ONIVA07G02440, ONIVA10G10080, ONIVA03G22320, ONIVA06G09180, ONIVA01G08760, ONIVA05G23150, ONIVA01G13430, ONIVA05G24740, ONIVA09G00460, ONIVA07G10190, ONIVA02G20370,
ONIVA04G16150, ONIVA05G02720, ONIVA04G01930, ONIVA11G13200, ONIVA04G19360, ONIVA01G21790, ONIVA01G11480, ONIVA06G27910, ONIVA01G23750, ONIVA02G32890, ONIVA02G34930, ONIVA06G11920, ONIVA01G04550, ONIVA02G39650, ONIVA06G25050, ONIVA01G30280, ONIVA03G39950, ONIVA02G34030, ONIVA11G11560, ONIVA02G12870, ONIVA11G03060, ONIVA03G13360, ONIVA12G17100, ONIVA09G05130, ONIVA03G30560,
ONIVA06G10390, ONIVA04G20270, ONIVA11G11850, ONIVA05G13990, ONIVA12G16100, ONIVA02G33200, ONIVA05G12170, ONIVA03G39410, ONIVA02G00980, ONIVA06G23420, ONIVA09G00340, ONIVA12G02510, ONIVA11G21630, ONIVA10G00710, ONIVA11G14560, ONIVA07G20900, ONIVA09G07110, ONIVA08G05210, ONIVA02G14570, ONIVA12G01540, ONIVA11G04220, ONIVA06G06460, ONIVA03G19810, ONIVA08G07510, ONIVA02G25400,
ONIVA08G12530, ONIVA03G07050, ONIVA02G23770, ONIVA12G00410, ONIVA12G02380, ONIVA12G04470, ONIVA11G13470, ONIVA12G07290, ONIVA02G08590, ONIVA01G34370, ONIVA03G44060, ONIVA07G19850, ONIVA01G16880, ONIVA02G31280, ONIVA02G02150, ONIVA03G06340, ONIVA06G25740, ONIVA06G01230, ONIVA10G09280, ONIVA11G03130, ONIVA09G05010, ONIVA07G15890, ONIVA03G41160, ONIVA03G26030, ONIVA10G16190,
ONIVA06G22770, ONIVA03G35780, ONIVA05G19660, ONIVA02G07530, ONIVA01G26300, ONIVA07G19670, ONIVA10G12840, ONIVA02G37620, ONIVA08G16880, ONIVA09G18270, ONIVA01G04820, ONIVA11G19050, ONIVA01G09160, ONIVA05G01760, ONIVA03G00770, ONIVA05G00770, ONIVA04G02450, ONIVA04G11660, ONIVA02G14050, ONIVA12G07510, ONIVA02G14400, ONIVA07G19590, ONIVA03G33780, ONIVA12G16420, ONIVA05G13740,
ONIVA09G03590, ONIVA11G10860, ONIVA07G09100, ONIVA12G08570, ONIVA03G20720, ONIVA07G04770, ONIVA12G13120, ONIVA05G06740, ONIVA09G18430, ONIVA06G11570, ONIVA05G02050, ONIVA04G09200, ONIVA04G00500, ONIVA05G12110, ONIVA02G03570, ONIVA07G05560, ONIVA02G31340, ONIVA06G11290, ONIVA04G09330, ONIVA02G12810, ONIVA01G37130, ONIVA04G17100, ONIVA02G14040, ONIVA06G01810, ONIVA06G22500,
ONIVA01G07060, ONIVA01G08370, ONIVA02G39900, ONIVA01G41910, ONIVA11G00510, ONIVA01G01350, ONIVA04G00470, ONIVA09G13140, ONIVA01G31170, ONIVA03G41490, ONIVA03G37680, ONIVA05G16210, ONIVA01G07040, ONIVA07G23630, ONIVA03G18520, ONIVA10G02830, EPlONIG00000001141, ONIVA12G09020, ONIVA02G11980, ONIVA05G06270, ONIVA01G50640, ONIVA01G28800, ONIVA01G23690, ONIVA11G13160, ONIVA04G06850,
ONIVA02G03290, ONIVA06G23680, ONIVA01G31600, ONIVA08G23650, ONIVA03G19250, ONIVA11G07070, ONIVA01G38000, ONIVA12G02430, ONIVA10G06800, ONIVA05G08110, ONIVA05G20100, ONIVA07G13080, ONIVA05G18050, ONIVA07G23480, ONIVA11G02600, ONIVA12G01460, ONIVA10G16650, ONIVA06G10110, ONIVA11G18420, ONIVA10G17580, ONIVA02G25170, ONIVA11G02680, ONIVA03G06210, ONIVA02G18540, ONIVA01G18940,
ONIVA03G36360, ONIVA05G00680, ONIVA11G14330, ONIVA10G08940, ONIVA08G16180, ONIVA12G11330, ONIVA11G11630, ONIVA12G13030, ONIVA01G35790, ONIVA03G26840, ONIVA08G26650, ONIVA07G23930, ONIVA08G08790, ONIVA02G06040, ONIVA03G00980, ONIVA01G08450, ONIVA08G17210, ONIVA05G23100, ONIVA06G05680, ONIVA04G15930, ONIVA01G15720, ONIVA04G20740, ONIVA01G37180, ONIVA02G11960, ONIVA03G33470,
ONIVA01G49140, ONIVA12G02250, ONIVA05G18770, ONIVA06G14730, ONIVA04G27010, ONIVA03G38130, ONIVA07G18750, ONIVA11G19270, ONIVA01G33750, ONIVA12G14420, ONIVA08G08560, ONIVA11G11640, ONIVA06G31400, ONIVA04G23370, ONIVA11G06730, ONIVA12G13450, ONIVA07G14750, ONIVA02G29460, ONIVA11G03050, ONIVA04G01040, ONIVA07G07510, ONIVA08G00220, ONIVA10G11510, ONIVA08G21980, ONIVA08G20860,
ONIVA01G30290, ONIVA05G08630, ONIVA07G14950, ONIVA11G15320, ONIVA06G12950, ONIVA06G22340, ONIVA03G11650, ONIVA04G23160, ONIVA12G18680, ONIVA09G11630, ONIVA05G24940, ONIVA02G32730, ONIVA01G24270, ONIVA04G05170, ONIVA12G12160, ONIVA08G13630, ONIVA06G09190, ONIVA04G28950, ONIVA01G34230, ONIVA04G13810, ONIVA02G33300, ONIVA03G26150, ONIVA10G02220, ONIVA12G01490, ONIVA04G00490,
ONIVA02G08630, ONIVA09G14080, ONIVA03G32960, ONIVA01G25970, ONIVA02G32410, ONIVA10G09050, ONIVA02G06590, ONIVA02G07490, ONIVA04G22620, ONIVA02G19530, ONIVA01G45110, ONIVA03G33180, ONIVA09G19100, ONIVA03G13390, ONIVA07G01050, ONIVA03G38320, ONIVA06G20530, ONIVA01G27000, ONIVA10G12390, ONIVA10G16170, EPlONIG00000001442, ONIVA01G43480, ONIVA01G44490, ONIVA02G16930, ONIVA06G19380,
ONIVA01G05420, ONIVA09G05870, ONIVA06G12620, ONIVA03G28780, ONIVA06G17010, ONIVA03G32540, ONIVA06G14750, ONIVA02G06820, ONIVA07G09220, ONIVA10G02680, ONIVA07G23740, ONIVA03G16620, ONIVA05G00620, ONIVA05G23210, ONIVA10G09660, ONIVA06G27730, ONIVA05G23440, ONIVA02G39780, ONIVA05G21660, ONIVA08G07790, ONIVA07G11120, ONIVA01G40980, ONIVA09G04180, ONIVA04G29820, ONIVA05G13760,
ONIVA12G15440, ONIVA03G43770, ONIVA08G06210, ONIVA03G28670, ONIVA01G21400, ONIVA03G18710, ONIVA06G21700, ONIVA01G28500, ONIVA08G24320, ONIVA01G50940, ONIVA01G26940, ONIVA01G40950, ONIVA12G12450, ONIVA11G22270, ONIVA07G21370, ONIVA03G38150, ONIVA03G09210, ONIVA06G04800, ONIVA01G27910, ONIVA08G14890, ONIVA06G26800, ONIVA07G01860, ONIVA02G18530, ONIVA12G13610, ONIVA06G24700,
ONIVA04G25680, ONIVA07G05030, ONIVA12G02790, ONIVA03G41570, ONIVA01G22440, ONIVA02G08710, ONIVA04G15870, ONIVA05G19380, ONIVA05G17760, ONIVA09G18000, ONIVA01G22620, ONIVA10G16130, ONIVA11G04340, ONIVA09G14250, ONIVA09G12050, ONIVA09G04140, ONIVA02G21310, ONIVA05G02120, ONIVA04G29530, ONIVA01G10600, ONIVA03G01300, ONIVA01G04620, ONIVA02G34820, ONIVA01G33850, ONIVA01G30750,
ONIVA07G11420, ONIVA03G15090, ONIVA01G48900, ONIVA02G25200, ONIVA03G43510, ONIVA05G02820, ONIVA04G18770, ONIVA01G13590, ONIVA07G03510, ONIVA01G15090, ONIVA06G00170, ONIVA05G08240, ONIVA03G31690, ONIVA05G24130, ONIVA02G20220, ONIVA05G15410, ONIVA09G06070, ONIVA09G10970, ONIVA10G09620, ONIVA10G02280, ONIVA04G06700, ONIVA09G15460, ONIVA08G17710, ONIVA02G01200, ONIVA01G42050,
ONIVA08G05970, ONIVA11G15540, ONIVA10G05400, ONIVA08G11180, ONIVA03G38020, ONIVA09G10950, ONIVA04G12750, ONIVA09G18360, ONIVA05G11590, ONIVA01G43760, ONIVA12G16030, ONIVA11G18430, ONIVA07G19860, ONIVA03G28840, ONIVA12G06320, ONIVA03G25520, ONIVA11G18070, ONIVA01G24480, ONIVA01G42770, ONIVA10G14630, ONIVA08G23320, ONIVA10G13960, ONIVA03G13110, ONIVA05G20170, ONIVA12G17380,
ONIVA03G31020, ONIVA02G04320, ONIVA11G09870, ONIVA04G14240, ONIVA12G15160, ONIVA08G06290, ONIVA02G22790, ONIVA11G20040, ONIVA11G20400, ONIVA02G07210, ONIVA01G30870, ONIVA11G16280, ONIVA04G21330, ONIVA09G11730, ONIVA04G22580, ONIVA01G05760, ONIVA07G04920, ONIVA03G35310, ONIVA06G11990, ONIVA02G09070, ONIVA11G11080, ONIVA10G01950, ONIVA11G00460, ONIVA01G09340, ONIVA02G06810,
ONIVA02G14010, ONIVA01G47850, ONIVA12G12610, ONIVA02G13080, ONIVA05G27690, ONIVA07G00300, ONIVA04G28110, ONIVA06G15280, ONIVA12G15410, ONIVA06G21600, ONIVA06G19020, ONIVA02G37450, ONIVA09G08330, ONIVA02G16880, ONIVA03G07160, ONIVA06G17890, ONIVA12G13500, ONIVA01G35750, ONIVA08G00260, ONIVA03G35550, ONIVA03G22560, ONIVA02G11600, ONIVA07G27250, ONIVA10G15400, ONIVA04G04620,
ONIVA03G22160, ONIVA07G13040, ONIVA05G11470, ONIVA05G09520, ONIVA12G13900, ONIVA01G28950, ONIVA04G29580, ONIVA01G04050, ONIVA02G16330, ONIVA10G19940, ONIVA01G21050, ONIVA07G16350, ONIVA11G14190, ONIVA01G49980, ONIVA01G03710, ONIVA03G30470, ONIVA01G46330, ONIVA06G16730, ONIVA04G18650, ONIVA02G10670, ONIVA02G35030, ONIVA08G17980, ONIVA02G13810, ONIVA04G29270, ONIVA01G24390,
ONIVA02G40280, ONIVA05G07340, ONIVA04G11880, ONIVA08G16690, ONIVA05G14590, ONIVA03G37980, ONIVA03G41220, ONIVA10G08510, EPlONIG00000000470, ONIVA06G07850, ONIVA03G35960, ONIVA12G16880, ONIVA09G03820, ONIVA05G02460, ONIVA08G20910, ONIVA03G38590, ONIVA08G18390, ONIVA08G03630, ONIVA11G19360, ONIVA08G00490, ONIVA09G00500, ONIVA08G00520, ONIVA10G15090, ONIVA11G17890, ONIVA03G41560,
ONIVA05G14560, ONIVA08G26910, ONIVA02G18050, ONIVA11G08800, ONIVA10G11790, ONIVA05G08040, EPlONIG00000000696, ONIVA07G01310, ONIVA08G18770, ONIVA04G15670, ONIVA07G23120, ONIVA02G09060, ONIVA05G06130, ONIVA05G10530, ONIVA02G34600, ONIVA06G05060, ONIVA02G36910, ONIVA04G05100, ONIVA09G00380, ONIVA06G08800, ONIVA08G24600, ONIVA09G03080, ONIVA06G01550, ONIVA03G26550, ONIVA01G23940,
ONIVA03G16980, ONIVA06G13560, ONIVA09G15500, ONIVA10G02200, ONIVA08G00620, ONIVA02G14600, ONIVA02G38770, ONIVA08G16060, ONIVA07G06780, ONIVA01G31620, ONIVA02G37740, ONIVA05G29700, ONIVA06G11230, ONIVA06G14740, ONIVA12G17500, ONIVA06G02850, ONIVA09G12360, ONIVA09G20510, ONIVA03G18410, ONIVA05G21510, ONIVA09G02030, ONIVA01G07180, ONIVA04G26530, ONIVA11G11070, ONIVA11G14040,
ONIVA10G16230, ONIVA07G17830, ONIVA03G33870, ONIVA02G25980, ONIVA02G16630, ONIVA02G05240, ONIVA12G16840, ONIVA02G19080, ONIVA03G01920, ONIVA02G35770, ONIVA07G13160, ONIVA03G05290, ONIVA01G25350, ONIVA02G31410, ONIVA03G37040, ONIVA05G10800, ONIVA12G11730, ONIVA03G41850, ONIVA01G41280, ONIVA01G25930, ONIVA12G16690, ONIVA04G02490, ONIVA04G02140, ONIVA01G49240, ONIVA06G17950,
ONIVA07G18870, ONIVA10G17210, ONIVA03G32910, ONIVA02G22780, ONIVA06G03660, ONIVA02G25410, ONIVA03G20100, ONIVA04G15520, ONIVA10G07180, ONIVA12G00490, ONIVA08G08160, ONIVA03G02610, ONIVA01G29700, ONIVA02G36490, ONIVA06G08020, ONIVA12G12920, ONIVA09G07270, ONIVA09G00310, ONIVA01G10090, ONIVA01G50930, ONIVA03G01200, ONIVA06G24790, ONIVA03G02940, ONIVA07G14480, ONIVA03G40080,
ONIVA03G34930, ONIVA06G08420, ONIVA11G09070, ONIVA04G27680, ONIVA02G05420, ONIVA02G20090, ONIVA03G14620, ONIVA02G12660, ONIVA02G01800, ONIVA06G24900, ONIVA06G01920, ONIVA07G00660, ONIVA02G13780, ONIVA01G06930, ONIVA03G43240, ONIVA07G18980, ONIVA11G12380, ONIVA07G25960, ONIVA09G11260, ONIVA07G16030, ONIVA10G10840, ONIVA02G40040, ONIVA12G07690, ONIVA09G19040, ONIVA09G07170,
ONIVA03G33570, ONIVA04G26220, ONIVA03G09520, ONIVA07G08030, ONIVA06G04760, ONIVA01G27070, ONIVA08G22370, ONIVA05G01730, ONIVA03G40950, ONIVA01G03130, ONIVA01G25640, ONIVA01G49740, ONIVA04G27490, ONIVA11G19110, ONIVA05G29360, ONIVA06G19850, ONIVA11G03150, ONIVA09G04070, ONIVA12G04780, ONIVA04G10300, ONIVA03G16760, ONIVA03G28100, ONIVA01G25960, ONIVA10G14600, ONIVA08G20140,
ONIVA01G39970, ONIVA08G07140, ONIVA01G48960, ONIVA10G07700, ONIVA07G20060, ONIVA08G26780, ONIVA11G10450, ONIVA11G09880, ONIVA12G03230, ONIVA03G05100, ONIVA10G17230, ONIVA12G09400, ONIVA03G32430, ONIVA12G18850, ONIVA01G22630, ONIVA09G10230, ONIVA03G33690, ONIVA05G17880, ONIVA03G21190, ONIVA06G25990, ONIVA12G03610, ONIVA04G17670, EPlONIG00000001182, ONIVA01G01020, ONIVA06G09470,
ONIVA03G02630, ONIVA05G04330, ONIVA05G11890, ONIVA04G10980, ONIVA06G27960, ONIVA11G04440, ONIVA02G39950, ONIVA04G02760, ONIVA05G02600, ONIVA08G02400, ONIVA01G50290, ONIVA02G34090, ONIVA08G11490, ONIVA11G22590, ONIVA10G11640, ONIVA05G14300, ONIVA12G01200, ONIVA09G09120, ONIVA03G42540, ONIVA03G05710, ONIVA04G23970, ONIVA01G24840, ONIVA08G01690, ONIVA08G17000, ONIVA06G07140,
ONIVA07G03050, ONIVA01G06630, ONIVA05G04630, ONIVA03G20860, ONIVA01G13560, ONIVA10G08090, ONIVA10G10420, ONIVA08G02350, ONIVA03G33100, ONIVA05G12840, ONIVA03G15520, ONIVA08G20430, ONIVA05G15740, ONIVA01G11930, ONIVA12G07440, ONIVA01G02630, ONIVA01G06270, ONIVA04G09350, ONIVA09G03500, ONIVA09G02970, ONIVA01G16510, ONIVA02G04530, ONIVA03G41740, ONIVA11G16730, ONIVA08G17470,
ONIVA01G09060, ONIVA03G03500, ONIVA02G31560, ONIVA01G17380, ONIVA07G23250, EPlONIG00000000900, ONIVA03G26680, ONIVA12G15830, ONIVA02G38640, ONIVA04G16700, ONIVA11G12500, ONIVA04G06680, ONIVA07G12460, ONIVA10G10860, ONIVA01G34420, ONIVA02G01150, ONIVA11G13220, ONIVA05G28480, ONIVA10G15810, ONIVA09G15230, ONIVA09G03940, ONIVA12G08420, ONIVA06G18810, ONIVA07G25470, ONIVA07G02570,
ONIVA11G12320, ONIVA10G17680, ONIVA03G25410, ONIVA01G23900, ONIVA01G01620, ONIVA12G11560, ONIVA04G20200, ONIVA07G25380, ONIVA08G10430, ONIVA07G10080, ONIVA03G34570, ONIVA10G21360, ONIVA07G26990, ONIVA02G01860, ONIVA01G04730, ONIVA01G51470, ONIVA06G09780, ONIVA07G06660, ONIVA12G11940, ONIVA08G19220, ONIVA12G16240, ONIVA03G43340, ONIVA08G24820, ONIVA03G29140, ONIVA06G05750,
ONIVA11G02160, ONIVA02G33640, ONIVA10G19290, ONIVA03G32100, ONIVA04G21930, ONIVA06G16600, ONIVA11G03040, ONIVA08G22710, ONIVA07G13310, ONIVA03G09230, EPlONIG00000001013, ONIVA02G05950, ONIVA07G10320, ONIVA06G20010, ONIVA07G15870, ONIVA03G04960, ONIVA07G03580, ONIVA09G00540, ONIVA10G08400, ONIVA01G26570, ONIVA02G20440, ONIVA10G17870, ONIVA12G12020, ONIVA10G02570, ONIVA04G14100,
ONIVA07G02220, ONIVA12G08030, ONIVA03G05530, ONIVA03G41060, ONIVA01G06200, ONIVA07G08430, ONIVA07G01530, ONIVA03G08050, ONIVA01G15960, ONIVA12G03720, ONIVA05G01000, ONIVA01G46250, ONIVA06G20230, ONIVA04G27460, ONIVA05G12610, ONIVA08G22340, ONIVA12G15560, ONIVA04G17690, ONIVA11G00230, EPlONIG00000001288, ONIVA03G04020, ONIVA02G41100, ONIVA08G19050, ONIVA06G25190, ONIVA09G05080,
ONIVA11G00470, ONIVA09G11590, ONIVA02G19930, ONIVA12G06780, ONIVA01G13130, ONIVA12G11570, ONIVA07G06690, ONIVA01G40900, ONIVA02G23650, ONIVA10G13080, ONIVA04G09870, ONIVA12G18220, ONIVA01G44170, ONIVA09G07240, ONIVA08G14620, ONIVA02G25800, ONIVA01G08460, ONIVA04G14670, ONIVA03G08570, ONIVA07G00690, ONIVA10G11420, ONIVA03G35480, ONIVA03G31440, ONIVA03G12930, ONIVA07G21780,
ONIVA01G29800, ONIVA04G25960, ONIVA11G18470, ONIVA06G08790, ONIVA10G10010, ONIVA01G25140, ONIVA01G21650, ONIVA01G08250, ONIVA09G15890, ONIVA05G29850, ONIVA02G38820, ONIVA07G24000, ONIVA07G11180, ONIVA03G39850, ONIVA03G19270, ONIVA12G14310, ONIVA10G08340, ONIVA06G26110, ONIVA10G08860, ONIVA06G07750, ONIVA03G42200, ONIVA01G41000, ONIVA12G18770, ONIVA02G20140, ONIVA04G08450,
ONIVA04G03060, ONIVA01G04560, ONIVA01G33490, ONIVA11G15410, ONIVA01G00910, ONIVA08G00930, ONIVA03G24210, ONIVA02G27300, ONIVA09G10290, ONIVA05G30070, ONIVA06G15110, ONIVA03G32020, ONIVA01G18990, ONIVA08G03990, ONIVA12G17160, ONIVA02G16480, ONIVA05G18190, ONIVA04G05880, ONIVA03G24940, ONIVA10G20740, ONIVA04G11600, ONIVA06G17970, ONIVA02G15080, ONIVA03G16230, EPlONIG00000000912,
ONIVA04G02120, ONIVA11G07850, ONIVA03G18850, ONIVA09G20190, ONIVA12G16590, ONIVA01G26660, ONIVA05G08880, ONIVA11G02520, ONIVA11G02300, ONIVA06G10470, ONIVA03G28500, ONIVA01G46360, ONIVA06G04150, ONIVA04G27910, ONIVA02G02300, ONIVA04G16360, ONIVA06G03140, ONIVA11G03350, ONIVA01G04440, ONIVA08G04010, ONIVA01G16390, ONIVA06G20610, ONIVA06G06420, ONIVA09G07380, ONIVA08G00770,
ONIVA06G24980, ONIVA07G02920, ONIVA06G01990, EPlONIG00000001005, ONIVA10G16900, ONIVA03G17880, ONIVA05G01390, ONIVA11G05810, ONIVA03G24070, ONIVA05G18940, ONIVA10G01160, ONIVA09G12560, ONIVA10G01340, ONIVA02G08160, ONIVA03G06870, ONIVA10G14350, ONIVA02G35780, ONIVA03G10820, ONIVA09G17000, ONIVA04G04930, ONIVA07G12290, ONIVA10G21390, ONIVA01G49860, ONIVA12G10080, ONIVA02G26630,
ONIVA03G36050, ONIVA01G14110, ONIVA04G16270, ONIVA01G18460, ONIVA02G33570, ONIVA07G12320, ONIVA03G05770, ONIVA04G27050, ONIVA12G08710, ONIVA01G26370, ONIVA01G02390, ONIVA07G25510, ONIVA11G04780, ONIVA03G32390, ONIVA05G19360, ONIVA09G16260, ONIVA09G08420, ONIVA07G22300, ONIVA03G11230, ONIVA09G19170, ONIVA05G12780, ONIVA06G26960, ONIVA02G31120, ONIVA02G34560, ONIVA02G10690,
ONIVA09G00120, ONIVA05G15560, ONIVA11G02130, ONIVA08G17250, ONIVA09G07440, ONIVA05G00060, ONIVA01G49880, ONIVA02G22410, ONIVA09G14310, ONIVA09G05820, ONIVA03G32520, ONIVA01G05800, ONIVA03G24120, ONIVA07G09070, ONIVA10G01150, ONIVA04G25310, ONIVA02G21760, ONIVA03G41620, ONIVA01G47290, ONIVA08G18260, ONIVA02G03430, ONIVA01G04330, ONIVA04G10200, EPlONIG00000000801, ONIVA08G17330,
ONIVA05G28940, ONIVA02G31270, ONIVA03G35510, ONIVA04G06790, ONIVA06G21750, ONIVA04G18390, ONIVA09G16760, ONIVA01G51180, ONIVA04G05780, ONIVA05G13970, ONIVA05G00890, ONIVA04G14940, ONIVA07G11920, ONIVA03G01170, ONIVA05G17430, ONIVA04G07140, ONIVA02G12460, ONIVA08G24650, ONIVA03G32470, EPlONIG00000001932, ONIVA05G29740, ONIVA05G23270, ONIVA06G08650, ONIVA01G11630, ONIVA05G07660,
ONIVA02G02230, ONIVA04G11270, ONIVA02G09410, ONIVA02G34770, ONIVA05G26090, ONIVA01G08590, ONIVA11G09710, ONIVA02G37810, ONIVA06G21230, ONIVA08G05670, ONIVA07G23870, ONIVA09G09930, ONIVA06G05020, ONIVA07G14410, ONIVA06G18090, ONIVA04G19700, ONIVA11G19340, ONIVA06G04160, ONIVA03G04630, ONIVA08G15140, ONIVA09G15060, ONIVA01G18290, ONIVA08G06550, ONIVA03G08610, ONIVA01G45400,
ONIVA08G07070, ONIVA03G39090, ONIVA01G48750, ONIVA10G05270, ONIVA02G37650, ONIVA07G26290, ONIVA11G03460, EPlONIG00000000126, ONIVA02G06190, ONIVA02G13490, ONIVA05G27230, ONIVA03G29890, ONIVA07G24490, ONIVA04G14530, ONIVA02G31420, ONIVA10G16990, ONIVA09G00800, ONIVA11G09520, ONIVA11G05290, ONIVA01G51540, ONIVA03G13170, ONIVA01G07760, ONIVA12G04610, ONIVA01G48510, ONIVA07G24330,
ONIVA11G17220, ONIVA02G21700, ONIVA02G19570, ONIVA05G11200, ONIVA02G00650, ONIVA06G10790, ONIVA08G07920, ONIVA05G08780, ONIVA06G19280, ONIVA05G29960, ONIVA02G00320, ONIVA05G13440, ONIVA09G02210, ONIVA07G17130, ONIVA08G17540, ONIVA08G17720, ONIVA03G00230, ONIVA04G18820, ONIVA09G18710, ONIVA10G06130, ONIVA03G08740, ONIVA10G11900, ONIVA12G14960, ONIVA08G08610, ONIVA03G01810,
ONIVA06G00200, ONIVA07G26340, ONIVA10G15040, ONIVA02G09610, ONIVA06G02770, ONIVA02G29100, ONIVA05G12420, ONIVA10G04990, ONIVA02G22490, ONIVA09G12340, ONIVA08G02240, ONIVA06G10810, ONIVA06G14880, ONIVA08G07290, ONIVA10G08900, ONIVA05G07610, ONIVA01G12870, ONIVA08G25950, ONIVA08G07380, ONIVA04G16350, ONIVA01G32490, ONIVA02G37470, ONIVA01G41070, ONIVA01G35560, ONIVA07G17540,
ONIVA08G06870, ONIVA09G08110, ONIVA12G17790, ONIVA05G12410, ONIVA11G06490, ONIVA07G15520, ONIVA08G01160, ONIVA10G13990, ONIVA12G03450, ONIVA02G33980, ONIVA04G12360, ONIVA09G00370, ONIVA05G27340, ONIVA01G29470, ONIVA04G06020, ONIVA02G34310, ONIVA09G18670, ONIVA01G44740, ONIVA07G17580, ONIVA04G25330, ONIVA01G10120, ONIVA06G04710, ONIVA03G01970, ONIVA02G37290, ONIVA04G26730,
ONIVA02G21180, ONIVA02G31110, ONIVA04G01330, ONIVA01G38480, ONIVA08G24990, ONIVA02G38870, ONIVA04G21550, ONIVA07G22870, ONIVA02G24030, ONIVA02G12620, ONIVA03G29950, ONIVA01G25280, ONIVA05G18960, ONIVA11G01550, ONIVA08G01710, ONIVA10G06400, ONIVA09G10020, ONIVA02G28920, ONIVA07G18760, ONIVA05G12940, ONIVA05G04930, ONIVA03G32500, ONIVA01G00470, ONIVA06G27410, ONIVA05G11290,
ONIVA02G09180, ONIVA04G06860, ONIVA06G13570, ONIVA03G07010, ONIVA05G02290, ONIVA08G24170, ONIVA03G04730, ONIVA08G15550, ONIVA04G04060, ONIVA11G17980, ONIVA12G18230, ONIVA03G41390, ONIVA02G36900, ONIVA06G25090, ONIVA07G24820, ONIVA03G13600, ONIVA07G19960, ONIVA12G09380, ONIVA03G40690, ONIVA05G09240, ONIVA01G25090, ONIVA02G05390, ONIVA05G21720, ONIVA11G15610, ONIVA03G24660,
ONIVA06G13150, ONIVA05G01980, ONIVA10G05860, ONIVA04G27610, ONIVA08G17700, ONIVA01G25600, ONIVA02G29710, ONIVA03G06310, ONIVA08G22380, ONIVA02G02060, ONIVA08G00890, ONIVA04G04100, ONIVA05G04870, ONIVA02G24930, ONIVA08G02470, ONIVA08G18570, ONIVA01G23400, ONIVA08G18630, ONIVA10G11080, ONIVA12G13620, ONIVA12G01960, ONIVA02G25350, ONIVA06G10170, ONIVA07G27200, ONIVA05G20840,
ONIVA01G29420, ONIVA02G23200, ONIVA08G24870, ONIVA03G03560, ONIVA10G01210, ONIVA05G16460, ONIVA05G21450, ONIVA08G11950, ONIVA09G02280, ONIVA11G19120, ONIVA01G51490, ONIVA07G04960, ONIVA01G29110, ONIVA06G15520, ONIVA04G18020, ONIVA06G27270, ONIVA02G19290, ONIVA08G01420, ONIVA09G13580, ONIVA12G00750, ONIVA08G23130, ONIVA10G09750, ONIVA01G25710, ONIVA12G09780, ONIVA02G19770,
ONIVA06G25450, EPlONIG00000000967
